starch degradation II

Organism: Amaranthus hypochondriacus
Source: AhypochondriacusCyc enzyme list, placed on PMN pathways by enzyme name (computationally predicted pathway/genome database)

Identifier: PWY-6724
Synonyms: starch mobilization in chloroplast stroma; transitory starch degradation in chloroplast stroma; starch degradation in chloroplast stroma
Pathway class: Starch Degradation
Linked pathways: starch -> starch biosynthesis; D-GLUCOSE -> to cytosol -> sucrose biosynthesis I (from photosynthesis)
Evidence in the reference record: computational, experimental
References: PMID 12508068, 10907795, 15286293, 20443193, 11468361, 9750347, 9761796, 11359613, 12508060, 10652124, 20192737, 17631522, 20018599, 19141707

Summary (from the reference record of this pathway):
General Background Plants accumulate and mobilize starch in both photosynthetic tissue (leaves) and non-photosynthetic storage tissues (such as tuber and seed endosperm). In leaves, starch is synthesized during the light period and is degraded during the dark period. In storage tissues, starch is degraded during tuber sprouting and seed germinating. Except for seed endosperm where starch degradation occurs in an acellular tissue, starch degradation generally occurs in the plastids (chloroplast of leaves and amyloplast of tubers) where starch accumulates. Isoforms of the starch degradation enzymes are also found and in many cases abundant in extra-plastidic subcellular locations in leaves and tubers. Their physiological functions are not well understood [PMID 20192737]. About This Pathway In leaves, starch biosynthesis leads to the formation of granules in the chloroplast stroma during the light period and the granules are degraded during the dark period. The starch granules have very complex structures. Starch is composed of two different polyglucan chains, amylopectins and α-amyloses. The amylopectin chains form double helices that are tightly packed in layers of crystalline lamellae. Starch degradation must proceed from the outside of these granules and requires the disruption of the tight association between amylopectin chains [PMID 20192737]. Recent work has helped to reveal multiple enzymes that are involved in making the exterior polyglucan chains on the starch polymers more accessible to hydrolytic degradation. Notably, in Arabidopsis two enzymes, glucan, water dikinase (GWD) [PMID 16914145, 17666166] and phosphoglucan, water dikinase (PWD) [PMID 15686522, 15618411] sequentially catalyze the addition of phosphate to the C6 and then the C3 residues of glucosyl residues in the amylopectin chains to move them from an insoluble to a soluble state [PMID 19325165, 20192737]. The SEX4 glucan phosphatase can help to make these soluble chains better substrates for the hydrolytic activity of β-amylases by removing the phosphates residues [PMID 20192737]. β-amylases such as BAM3 remove maltose units from the α-1,4-linked unbranched chains of the amylopectin. Maltose is then transported out of the chloroplast for inclusion in various cytosolic sugar metabolism pathways. As BAM3 and other chloroplastic β-amylases release maltose from the exposed chains, they eventually encounter branch points introduced by α-1,6-linked glucosyl residues. Glucoses linked in this manner are not substrates for β-amylases so these enzymes cannot act on the exposed chains again until a debranching enzyme, such as isoamylase 3 (ISA3) removes the α-1,6 linkages. Chloroplastic β-amylases can then continue to release maltose units for export. Malto-oligosaccharide chains containing fewer than four glucosyl residues can be acted on by DPE1 or other chloroplastic disproportionating enzymes to release glucose. This glucose is also be transported to the cytosol for use in sugar metabolism [PMID 20192737]. Though it is not depicted in this pathway, Chloroplastic β-amylases enzymes also likey act on any α-1,4-linked-malto-oligosaccharide chains that are free in the stroma that contain at least four glucose residues [PMID 20192737]. In some species, including Chlamydomonas reinhardtii [PMID 17018036]and Oryza sativa (rice) [PMID 18621947], the malto-oligosaccharides may also be broken down to α-D-glucose 1-phosphate by malto-oligosaccharide phosphorylase enzymes (see reaction). Although a chloroplastic enzyme with this activity can be found in Arabidopsis (PHS1), there is no evidence that it actually participates in starch degradation in that species [PMID 15173560]. In general, the potential in planta role of these enzymes in starch degradation remains a matter of on-going debate and investigation [PMID 20192737].

Reaction steps:
1. starch + n ATP + n H2O => a 6-phosphogluco-amylopectin + n AMP + n phosphate (EC 2.7.9.4; RXN-12203)
   no enzyme is linked to this step in the database
2. a 6-phosphogluco-amylopectin + n ATP + n H2O => a 6-phosphogluco-3-phosphogluco-amylopectin + n AMP + n phosphate (EC 2.7.9.5; RXN-12204)
   enzyme: 6-phosphoglucan starch, water dikinase, encoded by AH006523
3. a 6-phosphogluco-3-phosphogluco-amylopectin + n H2O => an exposed unphosphorylated, unbranched malto-oligosaccharide tail on amylopectin + n phosphate (EC 3.1.3; RXN-12277)
   enzyme: 6-phosophogluco-3-phosphogluco-starch phosphatase, encoded by AH010264
4. a 6-phosphogluco-amylopectin + n H2O => an exposed unphosphorylated, unbranched malto-oligosaccharide tail on amylopectin + n phosphate (EC 3.1.3; RXN-12276)
   enzyme: 6-phosophogluco-starch phosphatase, encoded by AH010264
   follows step 1
5. an exposed unphosphorylated, unbranched malto-oligosaccharide tail on amylopectin + n H2O => maltose + an exposed unphosphorylated, (α-1,6)-branched malto-oligosaccharide tail on amylopectin (EC 3.2.1.2; RXN-12279)
   no enzyme is linked to this step in the database
   follows step 3
6. an exposed unphosphorylated, (α-1,6)-branched malto-oligosaccharide tail on amylopectin + n H2O => amylopectin + n linear malto-oligosaccharide (EC 3.2.1.68; RXN-12280)
   no enzyme is linked to this step in the database
   follows step 7
7. a linear malto-oligosaccharide + H2O => a linear malto-oligosaccharide + maltose (EC 3.2.1.2; RXN-12384)
   no enzyme is linked to this step in the database
8. a glucan + maltotriose <=> a glucan + D-glucopyranose (EC 2.4.1.25; RXN-12391)
   no enzyme is linked to this step in the database
9. an exposed unphosphorylated, unbranched malto-oligosaccharide tail on amylopectin + n H2O => amylopectin + maltose (EC 3.2.1.2; RXN-12278)
   no enzyme is linked to this step in the database
   follows step 3, 4

Genes (2): AH006523, AH010264
